Urate degradation in Nadsonia fulvescens var. elongata DSM 6958

Class: Purine metabolism. Proteins placed by automatic annotation (unreviewed entries).

Sub-pathway: (S)-allantoin from urate
Step 1 of 3: factor independent urate hydroxylase (EC 1.7.3.3). Genes: NADFUDRAFT_45571 (A0A1E3PPW7)
  urate + O2 + H2O = 5-hydroxyisourate + H2O2 [RHEA:21368]
